Ubiquinone biosynthesis in Bradyrhizobium forestalis

Class: Cofactor biosynthesis. Proteins placed by automatic annotation (unreviewed entries).

Member: 4-hydroxybenzoate polyprenyltransferase (EC 2.5.1.39). Genes: ubiA (CVM73_22720, A0A2M8R534)
  all-trans-octaprenyl diphosphate + 4-hydroxybenzoate = 4-hydroxy-3-(all-trans-octaprenyl)benzoate + diphosphate [RHEA:27782]
Member: 2-methoxy-6-polyprenyl-1,4-benzoquinol methylase (EC 2.1.1.201); demethylmenaquinone methyltransferase (EC 2.1.1.163). Genes: ubiE (CVM73_29280, A0A2M8R1T2)
  a 2-methoxy-6-(all-trans-polyprenyl)benzene-1,4-diol + S-adenosyl-L-methionine = a 5-methoxy-2-methyl-3-(all-trans-polyprenyl)benzene-1,4-diol + S-adenosyl-L-homocysteine + H(+) [RHEA:28286]
  a 2-demethylmenaquinol + S-adenosyl-L-methionine = a menaquinol + S-adenosyl-L-homocysteine + H(+) [RHEA:42640]
Member: 3-demethylubiquinol 3-O-methyltransferase (EC 2.1.1.64); 2-polyprenyl-6-hydroxyphenol methylase (EC 2.1.1.222). Genes: ubiG (CVM73_31560, A0A2M8R0I3)
  a 3-demethylubiquinol + S-adenosyl-L-methionine = a ubiquinol + S-adenosyl-L-homocysteine + H(+) [RHEA:44380]
  a 3-(all-trans-polyprenyl)benzene-1,2-diol + S-adenosyl-L-methionine = a 2-methoxy-6-(all-trans-polyprenyl)phenol + S-adenosyl-L-homocysteine + H(+) [RHEA:31411]
Other members. Genes: ubiB (CVM73_29275, A0A2M8R1S0), CVM73_17730 (A0A2M8R7U2), ubiV (CVM73_16255, A0A2M8R938), ubiU (CVM73_16260, A0A2M8R963), CVM73_03320 (A0A2M8RFJ1)
